GMP biosynthesis in Chryseobacterium defluvii

Class: Purine metabolism. Proteins placed by automatic annotation (unreviewed entries).

Sub-pathway: GMP from XMP (L-Gln route)
Step 1 of 1: GMP synthase (glutamine-hydrolyzing) (EC 6.3.5.2). Genes: guaA (BCF58_1976, A0A495SE97), guaA (HNP38_000445, A0A840KCB6)
  XMP + L-glutamine + ATP + H2O = GMP + L-glutamate + AMP + diphosphate + 2 H(+) [RHEA:11680]
